AGORA2 Enterococcus faecalis ERR2221223: Urea cycle
Organism: Enterococcus faecalis ERR2221223
6 reactions and 5 genes.

reaction | equation | compartment | EC | gene rule | PMID
ACGS: N-acetylglutamate synthase | Acetyl-CoA + L-glutamate -> N-acetyl-L-glutamate(2-) + CoA + H+ | cytosol | 2.3.1.1 | ERR2221223.contigs.RAST.CDS.1430 | -
ACODAr: Acetylornithine deacetylase, reversible | N(2)-acetyl-L-ornithine + H2O <-> Acetate + Ornithine | cytosol | 3.5.1.14, 3.5.1.16 | ERR2221223.contigs.RAST.CDS.2077 or ERR2221223.contigs.RAST.CDS.1593 | -
OCBT: ornithine carbamoyltransferase | Carbamoyl phosphate + Ornithine <-> L-citrulline + H+ + phosphate | cytosol | 2.1.3.3 | ERR2221223.contigs.RAST.CDS.2078 or ERR2221223.contigs.RAST.CDS.454 | -
ORNDC: Ornithine Decarboxylase | H+ + Ornithine -> CO2 + Putrescine | cytosol | 4.1.1.17 | - | -
SPMS: Spermidine Synthase | S-Adenosylmethioninamine + Putrescine -> 5-Methylthioadenosine + H+ + Spermidine | cytosol | 2.5.1.16 | - | -
G5SADs: L-Glutamate 5-Semialdehyde Dehydratase (Spontaneous) | L-Glutamate 5-semialdehyde -> 1-Pyrroline-5-carboxylate + H2O + H+ | cytosol | - | - | -

Genes: ERR2221223.contigs.RAST.CDS.1430, ERR2221223.contigs.RAST.CDS.2077, ERR2221223.contigs.RAST.CDS.1593, ERR2221223.contigs.RAST.CDS.2078, ERR2221223.contigs.RAST.CDS.454